DNA replication in Schizopora paradoxa

Class: Genetic information processing. Proteins placed by automatic annotation (unreviewed entries).

Member: ribonucleoside-diphosphate reductase (EC 1.17.4.1). Genes: SCHPADRAFT_850470 (A0A0H2RSG9)
  a 2'-deoxyribonucleoside 5'-diphosphate + [thioredoxin]-disulfide + H2O = a ribonucleoside 5'-diphosphate + [thioredoxin]-dithiol [RHEA:23252]
